Galactose metabolism - Tetranychus urticae (two-spotted spider mite)
KEGG pathway tut00052
Organism: Tetranychus urticae (two-spotted spider mite) (Eukaryotes > Animals > other Arthropods > Chelicerates)
Derived from the reference map by orthology, which does not show that the pathway is active here.
Class: Metabolism > Carbohydrate metabolism

Galactose degradation, Leloir pathway, galactose => alpha-D-glucose-1P (module M00632, complete in this genome)
1) D-Galactose <=> alpha-D-Galactose (R10619, EC 5.1.3.3). Catalysed by aldose 1-epimerase: 107371856, 107371462.
2) alpha-D-Galactose => alpha-D-Galactose 1-phosphate. ATP + alpha-D-Galactose <=> ADP + alpha-D-Galactose 1-phosphate (R01092, EC 2.7.1.6). Catalysed by galactokinase: 107360814.
3) alpha-D-Galactose 1-phosphate + UDP-glucose <=> UDP-alpha-D-galactose + D-Glucose 1-phosphate. UDP-glucose + alpha-D-Galactose 1-phosphate <=> D-Glucose 1-phosphate + UDP-alpha-D-galactose (R00955, EC 2.7.7.12). Catalysed by UDPglucose--hexose-1-phosphate uridylyltransferase: Galt (107371491).
4) UDP-alpha-D-galactose <=> UDP-glucose. UDP-glucose <=> UDP-alpha-D-galactose (R00291, EC 5.1.3.2). Catalysed by UDP-glucose 4-epimerase: 107371408.

Further reactions
- D-Tagatose 6-phosphate <=> D-Tagatose 1,6-bisphosphate. D-Tagatose 6-phosphate + ATP <=> D-Tagatose 1,6-bisphosphate + ADP (R03236, EC 2.7.1.11). Catalysed by 6-phosphofructokinase 1: Pfk (107364510).
- D-Tagatose 6-phosphate <=> D-Tagatose 1,6-bisphosphate. CTP + D-Tagatose 6-phosphate <=> CDP + D-Tagatose 1,6-bisphosphate (R03237, EC 2.7.1.11). Catalysed by 6-phosphofructokinase 1: Pfk.
- D-Tagatose 6-phosphate <=> D-Tagatose 1,6-bisphosphate. UTP + D-Tagatose 6-phosphate <=> UDP + D-Tagatose 1,6-bisphosphate (R03238, EC 2.7.1.11). Catalysed by 6-phosphofructokinase 1: Pfk.
- D-Tagatose 6-phosphate <=> D-Tagatose 1,6-bisphosphate. ITP + D-Tagatose 6-phosphate <=> IDP + D-Tagatose 1,6-bisphosphate (R03239, EC 2.7.1.11). Catalysed by 6-phosphofructokinase 1: Pfk.
- Lactose => alpha-D-Glucose + D-Galactose. Lactose + H2O <=> alpha-D-Glucose + D-Galactose (R01678, EC 3.2.1.23). Catalysed by beta-galactosidase: 107361885, 107363171, 107364855.
- alpha-D-Glucose <=> alpha-D-Glucose 6-phosphate. ATP + alpha-D-Glucose <=> ADP + alpha-D-Glucose 6-phosphate (R01786, EC 2.7.1.1). Catalysed by hexokinase: 107360746, 107367269.
- alpha-D-Glucose 6-phosphate <=> alpha-D-Glucose. alpha-D-Glucose 6-phosphate + H2O <=> alpha-D-Glucose + Orthophosphate (R01788, EC 3.1.3.9). Catalysed by glucose-6-phosphatase: G6P (107369671).
- Sucrose => D-Glucose + D-Fructose. Sucrose + H2O <=> D-Fructose + D-Glucose (R00801, EC 3.2.1.20). Catalysed by lysosomal alpha-glucosidase: 107361061, 107361357, 107369198.
- D-Glucose 1-phosphate <=> UDP-glucose. UTP + D-Glucose 1-phosphate <=> Diphosphate + UDP-glucose (R00289, EC 2.7.7.9). Catalysed by UTP--glucose-1-phosphate uridylyltransferase: 107370851, UGP (107367252).
- D-Glucose 1-phosphate <=> alpha-D-Glucose 6-phosphate (R00959, EC 5.4.2.2). Catalysed by phosphoglucomutase: Pgm1 (107361267); phosphoglucomutase / phosphopentomutase: Pgm2a (107362800).

Modules complete in this genome
- Galactose degradation, Leloir pathway, galactose => alpha-D-glucose-1P (M00632)
- UDP-Gal biosynthesis, Gal => UDP-Gal (M00554)
